Pathway: Nicotinate and nicotinamide metabolism - Methylobacillus flagellatus
KEGG pathway mfa00760
Organism: Methylobacillus flagellatus (Prokaryotes > Bacteria > Betaproteobacteria > Methylobacillus)
The steps and any description are KEGG's general ones. This genome's genes are matched to them by orthology.
Class: Metabolism > Metabolism of cofactors and vitamins

NAD biosynthesis, aspartate => quinolinate => NAD (module M00115, complete in this genome)
1. L-Aspartate => Iminoaspartate. L-Aspartate + Oxygen <=> Iminoaspartate + Hydrogen peroxide (R00481, EC 1.4.3.16). Catalysed by L-aspartate oxidase: Mfla_0855, Mfla_0999.
2. Iminoaspartate => Quinolinate. Quinolinate + 2 H2O + Orthophosphate <=> Iminoaspartate + Glycerone phosphate (R04292, EC 2.5.1.72). Catalysed by quinolinate synthase: Mfla_2381.
3. Quinolinate => Nicotinate D-ribonucleotide. Nicotinate D-ribonucleotide + Diphosphate + CO2 <=> Quinolinate + 5-Phospho-alpha-D-ribose 1-diphosphate (R03348, EC 2.4.2.19). Catalysed by nicotinate-nucleotide pyrophosphorylase (carboxylating): Mfla_2117.
4. Nicotinate D-ribonucleotide <=> Deamino-NAD+. ATP + Nicotinate D-ribonucleotide <=> Diphosphate + Deamino-NAD+ (R03005, EC 2.7.7.18). Catalysed by nicotinate-nucleotide adenylyltransferase: Mfla_2159.
5. Deamino-NAD+ => NAD+. ATP + Deamino-NAD+ + L-Glutamine + H2O <=> AMP + Diphosphate + NAD+ + L-Glutamate (R00257, EC 6.3.5.1). Catalysed by NAD+ synthase (glutamine-hydrolysing): Mfla_1886.

Further reactions
* Nicotinate D-ribonucleotide => Nicotinate D-ribonucleoside. Nicotinate D-ribonucleotide + H2O <=> Nicotinate D-ribonucleoside + Orthophosphate (R03346, EC 3.1.3.5). Catalysed by 5'/3'-nucleotidase: Mfla_1824.
* Nicotinamide D-ribonucleotide <=> NAD+. ATP + Nicotinamide D-ribonucleotide <=> Diphosphate + NAD+ (R00137, EC 2.7.7.18). Catalysed by nicotinate-nucleotide adenylyltransferase: Mfla_2159.
* NAD+ => NADP+. ATP + NAD+ <=> ADP + NADP+ (R00104, EC 2.7.1.23). Catalysed by NAD+ kinase: Mfla_0774.
* Nicotinamide D-ribonucleotide => Nicotinate D-ribonucleotide. Nicotinamide D-ribonucleotide + H2O <=> Nicotinate D-ribonucleotide + Ammonia (R02322, EC 3.5.1.42). Catalysed by nicotinamide-nucleotide amidase: Mfla_0571.
* Nicotinamide D-ribonucleotide => Nicotinamide-beta-riboside. Nicotinamide D-ribonucleotide + H2O <=> Nicotinamide-beta-riboside + Orthophosphate (R02323, EC 3.1.3.5). Catalysed by 5'/3'-nucleotidase: Mfla_1824.

Modules complete in this genome
* NAD biosynthesis, aspartate => quinolinate => NAD (M00115)
